HOXC11: predicted functional interactions
Reactome functional interaction network. Organism: Homo sapiens.

- HOXC11 has a predicted functional interaction (classifier score) with HOXC10 (0.90), HOXC13 (0.90), PITX1 (0.88), TLX3 (0.90).